Vitamin B6 metabolism in Staphylococcus succinus SNUC 1280
Subsystem of AGORA2 Staphylococcus succinus SNUC 1280, a genome-scale metabolic model of Staphylococcus succinus SNUC 1280, version 2.01. It holds 3 reactions and 4 genes.

1. 4-Hydroxy-L-threonine synthase, EC 4.2.3.1
   Water + O-Phospho-4-hydroxy-L-threonine -> 4-Hydroxy-L-threonine + hydrogenphosphate  (cytosol)
   Genes: BU060_RS08020

2. Erythrose 4-phosphate dehydrogenase, EC 1.2.1.72
   D-Erythrose 4-phosphate + Water + Nicotinamide adenine dinucleotide <-> 4-Phospho-D-erythronate + 2 proton + Nicotinamide adenine dinucleotide - reduced  (cytosol)
   Genes: BU060_RS11105

3. Pyridoxine biosynthesis glutamine amidotransferase, EC 2.4.2.-
   Glyceraldehyde 3-phosphate + L-glutamine + D-ribulose 5-phosphate(2-) -> L-glutamate + 3 Water + proton + hydrogenphosphate + Pyridoxal 5-phosphate  (cytosol)
   Genes: BU060_RS01660 or BU060_RS01665

Genes: BU060_RS08020, BU060_RS11105, BU060_RS01660, BU060_RS01665